EMBL GEMs Neptunomonas phycophila CECT 8716: genome-scale metabolic model of Neptunomonas phycophila CECT 8716
Built automatically with CarveMe from the RefSeq genome (Machado et al. 2018, PMID 30192979).

The model has 1672 reactions, 1191 metabolites and 878 genes. Metabolites by compartment: cytosol 856, periplasm 192, extracellular space 143.
The model file names no subsystems; reactions are grouped by the subsystem or pathway that their identifiers have in BiGG, VMH, KEGG or MetaCyc, so a group may be only a fragment of its pathway.

Subsystems (reactions, genes):
- Exchange and demand reactions: 147, 0
- Glycerophospholipid metabolism: 140, 18
- Transport, Inner Membrane: 134, 77
- Cofactor and Prosthetic Group Biosynthesis: 130, 116
- Cell Envelope Biosynthesis: 125, 50
- Nucleotide Salvage Pathway: 81, 54
- Alternate Carbon Metabolism: 79, 63
- Transport, Outer Membrane Porin: 71, 3
- Transport: 52, 57
- Membrane Lipid Metabolism: 51, 24
- Arginine and proline metabolism: 44, 42
- Inorganic Ion Transport and Metabolism: 43, 36
- Transport, extracellular: 30, 27
- Murein Recycling: 26, 20
- PHAs Metabolism: 24, 2
- Purine and Pyrimidine Biosynthesis: 23, 26
- Oxidative Phosphorylation: 23, 35
- Tyrosine, Tryptophan, and Phenylalanine Metabolism: 21, 30
- Valine, leucine, and isoleucine metabolism: 19, 14
- Reactions with no subsystem: 18, 15
- Lipopolysaccharide Biosynthesis / Recycling: 17, 15
- Lysine metabolism: 16, 6
- Transport, Outer Membrane: 16, 10
- Glycolysis / Gluconeogenesis: 16, 21
- Methionine Metabolism: 15, 13
- Folate Metabolism: 14, 14
- Aromatic Compounds Degradation, B Ketoadipate pathway: 13, 16
- Citric Acid Cycle: 13, 17
- Cysteine Metabolism: 13, 19
- Threonine and Lysine Metabolism: 13, 18
- Pentose phosphate pathway: 13, 10
- Histidine metabolism: 12, 11
- Alanine and Aspartate Metabolism: 11, 15
- Murein Biosynthesis: 11, 10
- Pyruvate metabolism: 9, 13
- Glycine and Serine Metabolism: 9, 11
- Vitamins and Cofactor Biosynthesis: 6, 3
- Nitrogen metabolism: 6, 7
- Methylglyoxal Metabolism: 6, 8
- Sterol Biosynthesis: 6, 3
- Glutamate metabolism: 6, 12
- Anaplerotic Reactions: 6, 6
- 4 hydroxyphenylacetate catabolism: 5, 4
- Lipids: 5, 1
- Valine, leucine and isoleucine degradation: 5, 2
- Carbohydrates and related molecules: 5, 3
- Sulfur metabolism: 4, 3
- Aromatic Compound degradation: 4, 0
- Putative Transporters: 4, 1
- Amino acids and related molecules: 4, 2
- NAD Metabolism: 4, 2
- Aromatic Acid Breakdown: 3, 2
- Lysine biosynthesis: 3, 2
- Nucleotide Metabolism: 3, 1
- TCA cycle: 3, 4
- Membrane bioenergetics: 3, 2
- Purine metabolism: 3, 1
- Pyrimidine metabolism: 3, 2
- Folate biosynthesis: 3, 2
- Central Metabolism: 3, 6
- Glyoxylate and dicarboxylate metabolism: 3, 3
- Glycine, serine, alanine, and threonine metabolism: 3, 2
- 1 2 Propanediol Catabolism: 2, 1
- Tyrosine metabolism: 2, 1
- Fatty Acid Degradation: 2, 1
- Propanoate metabolism: 2, 3
- Nucleotides and nucleic acids: 2, 2
- Glycerolipid metabolism: 2, 2
- Other Amino Acid Metabolism: 2, 3
- Glycine, serine and threonine metabolism: 2, 2
- Alternate Carbon and Nitrogen source, Amines and Polyamines Metabolism: 2, 2
- Transport, ABC system: 2, 5
- Nucleotides: 2, 2
- Riboflavin metabolism: 2, 3
- Phosphate and sulfur: 2, 1
- Energy Metabolism: 2, 0
- Galactose metabolism: 2, 0
- Biomass and maintenance functions: 2, 3
- Amino Acid Metabolism: 2, 2
- Gluconeogenesis: 2, 1
- Fatty Acid Metabolism: 2, 0
- Respiration: 2, 2
- Benzoate degradation: 1, 2
- Aminosugars metabolism: 1, 0
- Transport of unknown mechanism: 1, 0
- Coenzymes and prosthetic groups: 1, 0
- Stickland Reaction: 1, 1
- Redox Metabolism: 1, 1
- Phenylalanine, tyrosine and tryptophan biosynthesis: 1, 2
- Cellulose Metabolism: 1, 0
- Fructose and mannose metabolism: 1, 1
- Methane metabolism: 1, 2
- Iron uptake and metabolism: 1, 2
- Glutathione metabolism: 1, 1
- Butanoate metabolism: 1, 1
- Channel-type facilitator: 1, 5
- Starch and sucrose metabolism: 1, 0
- Inositol phosphate metabolism: 1, 0
- Inositol Metabolism: 1, 1
- Other: 1, 0
- Nitrite metabolism: 1, 1
- Vitamin B6 metabolism: 1, 2
- Pyridoxine Metabolism: 1, 1
- Alternate Carbon source: 1, 0
- Pentose and glucuronate interconversions: 1, 0
- Alanine, aspartate and glutamate metabolism: 1, 1
- Oxidoreduction of electron transfer metabolites: 1, 1
- SUCC transport: 1, 1
- Lipopolysaccharide biosynthesis: 1, 1
- Cofactor and Prosthetic Group Metabolism: 1, 2
- Tryptophan metabolism: 1, 5
- UREA CYCLE: 1, 7
- Aromatic Compounds Degradation, Toluene Pathway: 1, 0

Biomass reaction Biomass reaction: 0.000215957 10-Formyltetrahydrofolate + 0.497466 L-Alanine + 0.000215957 S-Adenosyl-L-methionine + 0.286451 L-Arginine + 0.233442 L-Asparagine + 0.233442 L-Aspartate + 52.4155 ATP + 0.00504062 Calcium + 0.00504062 Chloride + 0.000557809 Coenzyme A + 9.68419e-05 Co2+ + 0.129292 CTP + 0.000686609 Cu2+ + 0.0886878 L-Cysteine + 0.0253397 DATP + 0.0261638 DCTP + 0.0261638 DGTP + 0.0253397 DTTP + 0.000215957 Flavin adenine dinucleotide oxidized + 0.00650293 Fe2+ + 0.00756142 Fe3+ + 0.254849 L-Glutamine + 0.254849 L-Glutamate + 0.59329 Glycine + 0.208303 GTP + 47.0666 H2O + 0.0917461 L-Histidine + 0.281354 L-Isoleucine + 0.189029 Potassium + 0.436303 L-Leucine + 0.332324 L-Lysine + 0.148832 L-Methionine + 0.00840103 Magnesium + 0.000215957 5,10-Methylenetetrahydrofolate + 0.000669178 Mn2+ + 9.68419e-05 Menaquinol 8 + 0.00177318 Nicotinamide adenine dinucleotide + 0.000432883 Nicotinamide adenine dinucleotide phosphate + 0.179414 L-Phenylalanine + 0.214074 L-Proline + 0.000215957 Pyridoxal 5'-phosphate + 0.000215957 Riboflavin + 0.208977 L-Serine + 0.004201 Sulfate + 0.000215957 5,6,7,8-Tetrahydrofolate + 0.000215957 Thiamine diphosphate + 0.245675 L-Threonine + 0.0550478 L-Tryptophan + 0.133541 L-Tyrosine + 0.0968419 Undecaprenyl-diphospho-N-acetylmuramoyl-(N-acetylglucosamine)-L-ala-D-glu-meso-2,6-diaminopimeloyl-D-ala-D-ala + 0.139553 UTP + 0.409798 L-Valine + 0.000330231 Zinc => 52.2462 ADP + 52.2462 H+ + 52.242 Phosphate + 0.749462 Diphosphate